S-adenosyl-L-methionine biosynthesis in Trypanosoma cruzi strain CL Brener

Class: Amino-acid biosynthesis. Proteins placed by automatic annotation (unreviewed entries).

Sub-pathway: S-adenosyl-L-methionine from L-methionine
Step 1 of 1: methionine adenosyltransferase (EC 2.5.1.6). Genes: Tc00.1047053506945.160 (Q4CSC4)
  L-methionine + ATP + H2O = S-adenosyl-L-methionine + phosphate + diphosphate [RHEA:21080]
